Carbon fixation pathways in prokaryotes - Streptococcus oralis
KEGG pathway sor00720
Organism: Streptococcus oralis (Prokaryotes > Bacteria > Bacilli > Streptococcus)
Projected from a reference pathway through KEGG orthologs, so not all of it need apply to this organism.
Class: Metabolism > Energy metabolism

Carbon fixation is an important pathway for autotrophs living in various environments. Plants and cyanobacteria fix CO2 as organic compounds using solar energy mainly by the reductive pentose phosphate cycle (also called Calvin cycle, Calvin-Benson cycle, or Calvin-Benson-Bassham cycle). There are, at least, five additional carbon fixation pathways known to exist in autotrophic bacteria and archaea, which differ in reducing compounds, energy source, and oxygen sensitivity of enzymes. (i) The reductive citric acid cycle (Arnon-Buchanan cycle) is found in microaerophiles and anaerobes, such as green sulfur bacteria. In one complete turn of this cycle, four molecules of CO2 are fixed by the enzymes that are sensitive to oxygen, resulting in the production of one molecule of oxaloacetate, which is itself an intermediate of the cycle. (ii) The reductive acetyl-CoA pathway (Wood-Ljungdahl pathway) is found in strictly anaerobic bacteria and archaea (Proteobacteria, Planctomycetes, Spirochaetes, and Euryarchaeota), some of which are methane-forming. A bifunctional enzyme, carbon monoxide dehydrogenase/acetyl-CoA synthase, catalyzes the reactions from CO2 to CO and from CO2 to a methyl group, and then to generate acetyl-CoA. (iii) The 3-hydroxypropionate bicycle is found in some green non-sulphur bacteria of the family Chloroflexaceae. In one complete turn of this bicycle, three molecules of bicarbonate are converted into one molecule of pyruvate. In addition, this bicycle provides the secondary benefit of useful intermediates for biosynthesis: acetyl-CoA, glyoxylate, and succinyl-CoA. (iv) The hydroxypropionate-hydroxybutyrate cycle is found in aerobic Crenarchaeota, Acidianus, Metallosphaera, and Sulfolobales. Some of the intermediates and the carboxylation reactions are the same as in the 3-hydroxypropionate bicycle. One complete turn of this cycle generates two molecules of acetyl-CoA, one of which is reutilized in the the cycle and the other is removed for cell material biosynthesis. (v) The dicarboxylate-hydroxybutyrate cycle was named after its intermediates: succinate (a kind of dicarboxylate) and hydroxybutyrate. This cycle has been found only in Ignicoccus hospitals, a strictly anaerobic hyperthermophilic archaea. Recent genome study suggests that this cycle may exist in Desulfurococcales (to which Ignicoccus belongs) and Thermoproteales (a taxon close to the origin of archaea). The first half of the cycle, from acetyl-CoA to succinate-CoA, corresponds to the reductive citric acid cycle and the latter half of the cycle, from succinate-CoA to two molecules of acetyl-CoA, corresponds to the hydroxypropionate-hydroxybutyrate cycle.

## Phosphate acetyltransferase-acetate kinase pathway, acetyl-CoA => acetate (module M00579, complete in this genome)
1. Acetyl-CoA <=> Acetyl phosphate. Acetyl-CoA + Orthophosphate <=> CoA + Acetyl phosphate (R00230, EC 2.3.1.8). Catalysed by phosphate acetyltransferase: pta (SOR_0946).
2. Acetyl phosphate <=> Acetate. ATP + Acetate <=> ADP + Acetyl phosphate (R00315, EC 2.7.2.1). Catalysed by acetate kinase: ackA (SOR_0178).

## Further reactions
  Acetyl-CoA => Malonyl-CoA. ATP + Acetyl-CoA + HCO3- <=> ADP + Orthophosphate + Malonyl-CoA (R00742, EC 6.4.1.2). Catalysed by acetyl-CoA carboxylase, biotin carboxylase subunit: SOR_1599; acetyl-CoA carboxylase carboxyl transferase subunit alpha: SOR_1597; acetyl-CoA carboxylase carboxyl transferase subunit beta: SOR_1598; acetyl-CoA carboxylase biotin carboxyl carrier protein: accB (SOR_1601).
  Acetoacetyl-CoA => Acetyl-CoA. 2 Acetyl-CoA <=> CoA + Acetoacetyl-CoA (R00238, EC 2.3.1.9). Catalysed by acetyl-CoA C-acetyltransferase: SOR_1947.
  Phosphoenolpyruvate => Oxaloacetate. Orthophosphate + Oxaloacetate <=> H2O + Phosphoenolpyruvate + CO2 (R00345, EC 4.1.1.31). Catalysed by phosphoenolpyruvate carboxylase: ppc (SOR_1165).
  Formate + Tetrahydrofolate => 10-Formyltetrahydrofolate. Tetrahydrofolate + Formate + ATP <=> ADP + Orthophosphate + 10-Formyltetrahydrofolate (R00943, EC 6.3.4.3). Catalysed by formate--tetrahydrofolate ligase: SOR_0932.
  10-Formyltetrahydrofolate => 5,10-Methenyltetrahydrofolate. 5,10-Methenyltetrahydrofolate + H2O <=> 10-Formyltetrahydrofolate + H+ (R01655, EC 3.5.4.9). Catalysed by methylenetetrahydrofolate dehydrogenase (NADP+) / methenyltetrahydrofolate cyclohydrolase: folD (SOR_1354).
  5,10-Methenyltetrahydrofolate => 5,10-Methylenetetrahydrofolate. 5,10-Methylenetetrahydrofolate + NADP+ <=> 5,10-Methenyltetrahydrofolate + NADPH (R01220, EC 1.5.1.5). Catalysed by methylenetetrahydrofolate dehydrogenase (NADP+) / methenyltetrahydrofolate cyclohydrolase: folD.
  5,10-Methylenetetrahydrofolate => 5-Methyltetrahydrofolate. 5-Methyltetrahydrofolate + NAD+ <=> 5,10-Methylenetetrahydrofolate + NADH + H+ (R07168, EC 1.5.1.54). Catalysed by methylenetetrahydrofolate reductase (NADH): metF (SOR_1523).

## Modules complete in this genome
  Phosphate acetyltransferase-acetate kinase pathway, acetyl-CoA => acetate (M00579)
